Gut microbiome atlas model msp_1123: Reactions with no subsystem (part 3 of 3)
Organism: unclassified Lachnospiraceae (metagenomic species pangenome msp_1123)
414 reactions.

- ATP + 1,2-Diacyl-sn-glycerol ditetradec-7-enoyl => ADP + 1,2-ditetradec-7-enoyl-sn-glycerol 3-phosphate in the cytosol. diacylglycerol kinase (n-C14:1) (EC 2.7.1.107), no gene assigned.
- ATP + 1,2-Diacyl-sn-glycerol dihexadecanoyl => ADP + 1,2-dihexadecanoyl-sn-glycerol 3-phosphate in the cytosol. diacylglycerol kinase (n-C16:0) (EC 2.7.1.107), no gene assigned.
- ATP + 1,2-Diacyl-sn-glycerol dihexadec-9-enoyl => ADP + 1,2-dihexadec-9-enoyl-sn-glycerol 3-phosphate in the cytosol. diacylglycerol kinase (n-C16:1) (EC 2.7.1.107), no gene assigned.
- ATP + 1,2-Diacyl-sn-glycerol dioctadecanoyl => ADP + 1,2-dioctadecanoyl-sn-glycerol 3-phosphate in the cytosol. diacylglycerol kinase (n-C18:0) (EC 2.7.1.107), no gene assigned.
- ATP + 1,2-Diacyl-sn-glycerol dioctadec-11-enoyl => ADP + 1,2-dioctadec-11-enoyl-sn-glycerol 3-phosphate in the cytosol. diacylglycerol kinase (n-C18:1) (EC 2.7.1.107), no gene assigned.
- NADH + H+ + trans-3-cis-5-dodecenoyl-[acyl-carrier protein] => NAD + cis-dodec-5-enoyl-[acyl-carrier protein] in the cytosol. enoyl-[acyl-carrier-protein] reductase (NADH) (n-C12:1) (EC 1.3.1.9), no gene assigned.
- NADH + H+ + trans-3-cis-7-myristoleoyl-[acyl-carrier protein] => NAD + Tetradecenoyl-ACP in the cytosol. enoyl-[acyl-carrier-protein] reductase (NADH) (n-C14:1) (EC 1.3.1.9), no gene assigned.
- H2O + Tetradecenoyl-ACP => H+ + ACP + tetradecenoate in the cytosol. fatty-acyl-ACP hydrolase (EC 3.1.2.14), no gene assigned.
- NADH + H+ + trans-3-cis-9-palmitoleoyl-[acyl-carrier protein] => NAD + Hexadecenoyl-ACP in the cytosol. enoyl-[acyl-carrier-protein] reductase (NADH) (n-C16:1) (EC 1.3.1.9), no gene assigned.
- H2O + Hexadecenoyl-ACP => H+ + ACP + hexadecenoate in the cytosol. fatty-acyl-ACP hydrolase (EC 3.1.2.14), no gene assigned.
- NADH + H+ + trans-octadec-2-enoyl-[acyl-carrier protein] => NAD + Octadecanoyl-ACP in the cytosol. enoyl-[acyl-carrier-protein] reductase (NADH) (n-C18:0) (EC 1.3.1.9), no gene assigned.
- NADH + H+ + trans-3-cis-11-vacceoyl-[acyl-carrier protein] => NAD + Octadecenoyl-ACP in the cytosol. enoyl-[acyl-carrier-protein] reductase (NADH) (n-C18:1) (EC 1.3.1.9), no gene assigned.
- H2O + Octadecenoyl-ACP => H+ + ACP + octadecenoate in the cytosol. fatty-acyl-ACP hydrolase (EC 3.1.2.14), no gene assigned.
- ATP + CoA + H+ + Decanoate => PPi + AMP + Decanoyl-CoA in the cytosol. fatty-acid-CoA ligase (decanoate transport via vectoral Co-A coupling) (EC 6.2.1.3), no gene assigned.
- ATP + CoA + H+ + Hexanoate => PPi + AMP + Hexanoyl-CoA in the cytosol. fatty-acid-CoA ligase (hexanoate transport via vectoral Co-A coupling) (EC 6.2.1.3), no gene assigned.
- ATP + CoA + H+ + octanoate => PPi + AMP + Octanoyl-CoA in the cytosol. fatty-acid-CoA ligase (octanoate transport via vectoral Co-A coupling) (EC 6.2.1.3), no gene assigned.
- H2O + Glycerophosphoserine => L-Serine + Glycerol-3-phosphate in the cytosol. Glycerophosphodiester phosphodiesterase (Glycerophosphoserine) (EC 3.1.4.46), no gene assigned.
- ATP + L-Serine + 2,3-Dihydroxybenzoate => ADP + Phosphate + H+ + 2,3-Dihydroxy-N-benzoyl-L-serine in the cytosol. 2,3-Dihydroxybenzoate:L-serine ligase (EC 6.3.2.14), no gene assigned.
- ATP + L-Serine + 2,3-Dihydroxybenzoate => PPi + AMP + 2,3-Dihydroxy-N-benzoyl-L-serine in the cytosol. 2,3-Dihydroxybenzoate:L-serine ligase (EC 6.3.2.14), no gene assigned.
- H2O + 1-Acyl-sn-glycero-3-phosphoethanolamine dodecanoyl => H+ + Glycerophosphoethanolamine + ddca in the cytosol. Lysophospholipase L1 (2-acylglycerophosphoethanolamine, n-C12:0) (periplasm) (EC 3.1.1.5), no gene assigned.
- H2O + 1-Acyl-sn-glycero-3-phosphoethanolamine tetradecanoyl => H+ + Glycerophosphoethanolamine + Myristic acid in the cytosol. Lysophospholipase L1 (2-acylglycerophosphoethanolamine, n-C14:0) (periplasm) (EC 3.1.1.5), no gene assigned.
- H2O + 1-Acyl-sn-glycero-3-phosphoethanolamine tetradec-7-enoyl => H+ + Glycerophosphoethanolamine + tetradecenoate in the cytosol. Lysophospholipase L1 (2-acylglycerophosphoethanolamine, n-C14:1) (periplasm) (EC 3.1.1.5), no gene assigned.
- H2O + 1-Acyl-sn-glycero-3-phosphoethanolamine hexadecanoyl => H+ + Palmitate + Glycerophosphoethanolamine in the cytosol. Lysophospholipase L1 (2-acylglycerophosphoethanolamine, n-C16:0) (periplasm) (EC 3.1.1.5), no gene assigned.
- H2O + 1-Acyl-sn-glycero-3-phosphoethanolamine hexadec-9-enoyl => H+ + Glycerophosphoethanolamine + hexadecenoate in the cytosol. Lysophospholipase L1 (2-acylglycerophosphoethanolamine, n-C16:1) (periplasm) (EC 3.1.1.5), no gene assigned.
- H2O + H+ + L-2-Lysophosphatidylethanolamine => Glycerophosphoethanolamine + ocdca in the cytosol. Lysophospholipase L1 (2-acylglycerophosphoethanolamine, n-C18:0) (periplasm) (EC 3.1.1.5), no gene assigned.
- H2O + L-2-Lysophosphatidylethanolamine => H+ + Glycerophosphoethanolamine + octadecenoate in the cytosol. Lysophospholipase L1 (2-acylglycerophosphoethanolamine, n-C18:1) (periplasm) (EC 3.1.1.5), no gene assigned.
- H2O + 1-Acyl-sn-glycero-3-phosphoglycerol dodecanoyl => H+ + ddca + Glycerophosphoglycerol in the cytosol. Lysophospholipase L1 (2-acylglycerophosphoglycerol, n-C12:0) (periplasm) (EC 3.1.1.5), no gene assigned.
- H2O + Glycerophosphoglycerol => Glycerol-3-phosphate + Glycerol in the cytosol. Glycerophosphodiester phosphodiesterase (Glycerophosphoglycerol) (EC 3.1.4.46), no gene assigned.
- H2O + 1-Acyl-sn-glycero-3-phosphoglycerol tetradecanoyl => H+ + Glycerophosphoglycerol + Myristic acid in the cytosol. Lysophospholipase L1 (2-acylglycerophosphoglycerol, n-C14:0) (periplasm) (EC 3.1.1.5), no gene assigned.
- H2O + 1-Acyl-sn-glycero-3-phosphoglycerol tetradec-7-enoyl => H+ + Glycerophosphoglycerol + tetradecenoate in the cytosol. Lysophospholipase L1 (2-acylglycerophosphoglycerol, n-C14:1) (periplasm) (EC 3.1.1.5), no gene assigned.
- H2O + 1-Acyl-sn-glycero-3-phosphoglycerol hexadecanoyl => H+ + Palmitate + Glycerophosphoglycerol in the cytosol. Lysophospholipase L1 (2-acylglycerophosphoglycerol, n-C16:0) (periplasm) (EC 3.1.1.5), no gene assigned.
- H2O + 1-Acyl-sn-glycero-3-phosphoglycerol hexadec-9-enoyl => H+ + Glycerophosphoglycerol + hexadecenoate in the cytosol. Lysophospholipase L1 (2-acylglycerophosphoglycerol, n-C16:1) (periplasm) (EC 3.1.1.5), no gene assigned.
- H2O + 1-Acyl-sn-glycero-3-phosphoglycerol octadecanoyl => H+ + ocdca + Glycerophosphoglycerol in the cytosol. Lysophospholipase L1 (2-acylglycerophosphoglycerol, n-C18:0) (periplasm) (EC 3.1.1.5), no gene assigned.
- H2O + 1-Acyl-sn-glycero-3-phosphoglycerol octadec-11-enoyl => H+ + Glycerophosphoglycerol + octadecenoate in the cytosol. Lysophospholipase L1 (2-acylglycerophosphoglycerol, n-C18:1) (periplasm) (EC 3.1.1.5), no gene assigned.
- H2O + 2-dodecanoyl-sn-glycerol 3-phosphate => H+ + Glycerol-3-phosphate + ddca in the cytosol. Lysophospholipase L2 (2-acylglycerophosphotidate, n-C12:0) (EC 3.1.1.5), no gene assigned.
- H2O + 2-tetradecanoyl-sn-glycerol 3-phosphate => H+ + Glycerol-3-phosphate + Myristic acid in the cytosol. Lysophospholipase L2 (2-acylglycerophosphotidate, n-C14:0) (EC 3.1.1.5), no gene assigned.
- H2O + 2-tetradec-7-enoyl-sn-glycerol 3-phosphate => H+ + Glycerol-3-phosphate + tetradecenoate in the cytosol. Lysophospholipase L2 (2-acylglycerophosphotidate, n-C14:1) (EC 3.1.1.5), no gene assigned.
- H2O + 2-hexadecanoyl-sn-glycerol 3-phosphate => H+ + Glycerol-3-phosphate + Palmitate in the cytosol. Lysophospholipase L2 (2-acylglycerophosphotidate, n-C16:0) (EC 3.1.1.5), no gene assigned.
- H2O + 2-hexadec-9-enoyl-sn-glycerol 3-phosphate => H+ + Glycerol-3-phosphate + hexadecenoate in the cytosol. Lysophospholipase L2 (2-acylglycerophosphotidate, n-C16:1) (EC 3.1.1.5), no gene assigned.
- H2O + 2-octadecanoyl-sn-glycerol 3-phosphate => H+ + Glycerol-3-phosphate + ocdca in the cytosol. Lysophospholipase L2 (2-acylglycerophosphotidate, n-C18:0) (EC 3.1.1.5), no gene assigned.
- H2O + 2-octadec-11-enoyl-sn-glycerol 3-phosphate => H+ + Glycerol-3-phosphate + octadecenoate in the cytosol. Lysophospholipase L2 (2-acylglycerophosphotidate, n-C18:1) (EC 3.1.1.5), no gene assigned.
- H2O + 2-Acyl-sn-glycero-3-phosphoethanolamine dodecanoyl => H+ + Glycerophosphoethanolamine + ddca in the cytosol. Lysophospholipase L2 (2-acylglycerophosphoethanolamine, n-C12:0) (EC 3.1.1.5), no gene assigned.
- H2O + 2-Acyl-sn-glycero-3-phosphoethanolamine tetradecanoyl => H+ + Glycerophosphoethanolamine + Myristic acid in the cytosol. Lysophospholipase L2 (2-acylglycerophosphoethanolamine, n-C14:0) (EC 3.1.1.5), no gene assigned.
- H2O + 2-Acyl-sn-glycero-3-phosphoethanolamine tetradec-7-enoyl => H+ + Glycerophosphoethanolamine + tetradecenoate in the cytosol. Lysophospholipase L2 (2-acylglycerophosphoethanolamine, n-C14:1) (EC 3.1.1.5), no gene assigned.
- H2O + 2-Acyl-sn-glycero-3-phosphoethanolamine (n-C16:0) => H+ + Palmitate + Glycerophosphoethanolamine in the cytosol. Lysophospholipase L2 (2-acylglycerophosphoethanolamine, n-C16:0) (EC 3.1.1.5), no gene assigned.
- H2O + 2-Acyl-sn-glycero-3-phosphoethanolamine hexadec-9-enoyl => H+ + Glycerophosphoethanolamine + hexadecenoate in the cytosol. Lysophospholipase L2 (2-acylglycerophosphoethanolamine, n-C16:1) (EC 3.1.1.5), no gene assigned.
- H2O + 2-Acyl-sn-glycero-3-phosphoethanolamine (n-C18:0) => H+ + Glycerophosphoethanolamine + ocdca in the cytosol. Lysophospholipase L2 (2-acylglycerophosphoethanolamine, n-C18:0) (EC 3.1.1.5), no gene assigned.
- H2O + 2-Acyl-sn-glycero-3-phosphoethanolamine octadec-11-enoyl => H+ + Glycerophosphoethanolamine + octadecenoate in the cytosol. Lysophospholipase L2 (2-acylglycerophosphoethanolamine, n-C18:1) (EC 3.1.1.5), no gene assigned.
- H2O + 2-Acyl-sn-glycero-3-phosphoglycerol dodecanoyl => H+ + ddca + Glycerophosphoglycerol in the cytosol. Lysophospholipase L2 (2-acylglycerophosphoglycerol, n-C12:0) (EC 3.1.1.5), no gene assigned.
- H2O + 2-Acyl-sn-glycero-3-phosphoglycerol tetradecanoyl => H+ + Glycerophosphoglycerol + Myristic acid in the cytosol. Lysophospholipase L2 (2-acylglycerophosphoglycerol, n-C14:0) (EC 3.1.1.5), no gene assigned.
- H2O + 2-Acyl-sn-glycero-3-phosphoglycerol tetradec-7-enoyl => H+ + Glycerophosphoglycerol + tetradecenoate in the cytosol. Lysophospholipase L2 (2-acylglycerophosphoglycerol, n-C14:1) (EC 3.1.1.5), no gene assigned.
- H2O + 2-Acyl-sn-glycero-3-phosphoglycerol hexadecanoyl => H+ + Palmitate + Glycerophosphoglycerol in the cytosol. Lysophospholipase L2 (2-acylglycerophosphoglycerol, n-C16:0) (EC 3.1.1.5), no gene assigned.
- H2O + 2-Acyl-sn-glycero-3-phosphoglycerol hexadec-9-enoyl => H+ + Glycerophosphoglycerol + hexadecenoate in the cytosol. Lysophospholipase L2 (2-acylglycerophosphoglycerol, n-C16:1) (EC 3.1.1.5), no gene assigned.
- H2O + 2-Acyl-sn-glycero-3-phosphoglycerol octadecanoyl => H+ + ocdca + Glycerophosphoglycerol in the cytosol. Lysophospholipase L2 (2-acylglycerophosphoglycerol, n-C18:0) (EC 3.1.1.5), no gene assigned.
- H2O + 2-Acyl-sn-glycero-3-phosphoglycerol octadec-11-enoyl => H+ + Glycerophosphoglycerol + octadecenoate in the cytosol. Lysophospholipase L2 (2-acylglycerophosphoglycerol, n-C18:1) (EC 3.1.1.5), no gene assigned.
- ATP + L-Lysine + H+ + tRNA(Lys) => PPi + AMP + L-Lysine-tRNA (Lys) in the cytosol. Lysyl-tRNA synthetase (EC 6.1.1.6), no gene assigned.
- H2O + two disacharide linked murein units, pentapeptide crosslinked tetrapeptide (A2pm->D-ala) (middle of chain) <=> Ala-Ala + two disacharide linked murein units, tripeptide crosslinked tetrapeptide (A2pm->D-ala) (middle of chain) in the cytosol. murein L,D-carboxypeptidase (murein5px4p) (periplasm) (EC 3.4.17.13), no gene assigned.
- H2O + two linked disacharide pentapeptide murein units (uncrosslinked, middle of chain) <=> Ala-Ala + two linked disacharide pentapeptide and tripeptide murein units (uncrosslinked, middle of chain) in the cytosol. murein L,D-carboxypeptidase (murein5p5p) (periplasm) (EC 3.4.17.13), no gene assigned.
- H2O + two disacharide linked murein units, pentapeptide corsslinked tripeptide (A2pm->A2pm) (middle of chain) <=> Ala-Ala + two disacharide linked murein units, tripeptide crosslinked tripeptide (A2pm->A2pm) (middle of chain) in the cytosol. murein L,D-carboxypeptidase (murein5px3p) (periplasm) (EC 3.4.17.13), no gene assigned.
- H2O + dIMP => Phosphate + H+ + Deoxyinosine in the cytosol. 5'-nucleotidase (dIMP) (EC 3.1.3.5), no gene assigned.
- H2O + GTP => H+ + Guanosine + Triphosphate in the cytosol. Nucleoside triphosphate tripolyhydrolase (EC 3.1.5.1), no gene assigned.
- ATP + Phosphate + H+ <=> ADP + PPi in the cytosol. polyphosphate kinase (EC 2.7.4.1), no gene assigned.
- NADH + H+ + L-Sorbose => NAD + D-Gulitol in the cytosol. L-sorbitol dehydrogenase (L-sorbose-producing) (EC 1.1.1.14), no gene assigned.
- Amylose <=> Glycogen in the cytosol. 1,4-alpha-glucan branching enzyme (EC 2.4.1.18), no gene assigned.
- Phosphate + H+ + Glycogen <=> Glucose-1-phosphate + glycogen(n-1) in the cytosol. cpd00155 phosphorylase (EC 2.4.1.1), no gene assigned.
- Phosphate + H+ + branching glycogen <=> Glucose-1-phosphate + glycogen(n-1)branch in the cytosol. glycogen phosphorylase (EC 2.4.1.1), no gene assigned.
- ADPglucose + glycogen(n-1) <=> ADP + Glycogen in the cytosol. glycogen synthase (ADPGlc) (EC 2.4.1.21), no gene assigned.
- Glycogen <=> branching glycogen in the cytosol. 1,4-alpha-glucan branching enzyme (glycogen -> bglycogen) (EC 2.4.1.18), no gene assigned.
- NADH + L-Glutamyl 5-phosphate <=> NAD + Phosphate + L-Glutamate5-semialdehyde in the cytosol. glutamate-5-semialdehyde dehydrogenase (EC 1.2.1.41), no gene assigned.
- ATP + CoA + H+ + hexacosanoate => PPi + AMP + Hexacosanoyl-CoA in the cytosol. fatty-acid--CoA ligase (n-C26:0), peroxisomal (EC 6.2.1.3), no gene assigned.
- ATP + CoA + H+ + tetracosanoate => PPi + AMP + Lignoceroyl-CoA in the cytosol. fatty-acid--CoA ligase (n-C24:0), peroxisomal (EC 6.2.1.3), no gene assigned.
- H2O + Octadecynoyl-ACP => H+ + ACP + octadecynoate in the cytosol. fatty-acyl-ACP hydrolase (EC 3.1.2.14), no gene assigned.
- ATP + CoA + H+ + octadecynoate => PPi + AMP + Octadecynoyl-CoA in the cytosol. fatty-acid--CoA ligase (octadecynoate) (EC 6.2.1.3), no gene assigned.
- S + Dethiobiotin => 2 H+ + BIOT in the cytosol. biotin synthase (EC 2.8.1.6), no gene assigned.
- AIR => Phosphate + Glycolaldehyde + Toxopyrimidine in the cytosol. 4-amino-5-hydroxymethyl-2-methylpyrimidine synthetase, no gene assigned.
- S-Adenosyl-L-methionine + Cytosine => S-Adenosyl-homocysteine + H+ + 5-Methylcytosine in the cytosol. cytosine 5-methyltransferase (EC 2.1.1.37), no gene assigned.
- 2,3-Dihydroxy-3-methylvalerate => H2O + (R)-2-Oxo-3-methylpentanoate in the cytosol. dihydroxy-acid dehydratase (2,3-dihydroxy-3-methylpentanoate) (EC 4.2.1.9), no gene assigned.
- Starch <=> Dextrin in the cytosol. alpha-amylase (EC 3.2.1.1), no gene assigned.
- 2 H2O + Arabinan <=> 3 L-Arabinose in the cytosol. alpha-N-arabinofuranosidase (EC 3.2.1.55), no gene assigned.
- H2O + 1,4-beta-D-Xylan <=> Xylose in the cytosol. xylan 1,4-beta-xylosidase (EC 3.2.1.37), no gene assigned.
- ATP + CoA + Fatty acid (Iso-C16:1) => PPi + AMP + Iso-C16:1 CoA in the cytosol. fatty-acid--CoA ligase (Iso-C16:1) (EC 6.2.1.3), no gene assigned.
- ATP + CoA + Fatty acid (Anteiso-C17:1) => PPi + AMP + Anteiso-C17:1 CoA in the cytosol. fatty-acid--CoA ligase (anteiso-C17:1) (EC 6.2.1.3), no gene assigned.
- ATP + CoA + Fatty acid (Iso-C17:1) => PPi + AMP + Iso-C17:1 CoA in the cytosol. fatty-acid--CoA ligase (Iso-C17:1) (EC 6.2.1.3), no gene assigned.
- H2O + CMP + H+ => NH3 + UMP in the cytosol. dCMP deaminase (CMP) (EC 3.5.4.12), no gene assigned.
- NAD + GTP => NADP + GDP in the cytosol. NAD kinase (GTP) (EC 2.7.1.23), no gene assigned.
- NAD + dGTP => NADP + dGDP in the cytosol. NAD kinase (dGTP) (EC 2.7.1.23), no gene assigned.
- NAD + TTP => NADP + dTDP in the cytosol. NAD kinase (dTTP) (EC 2.7.1.23), no gene assigned.
- H2O + ATP + Cbl <=> Phosphate + PPi + Calomide in the cytosol. cob(I)alamin adenosyltransferase (EC 2.5.1.17), no gene assigned.
- 45 CDPglycerol + N-Acetyl-beta-D-mannosaminyl-1,4-N-acetyl-D- glucosaminyldiphosphoundecaprenol => 45 CMP + Prenol-45n teichoic acid in the cytosol. CDP-glycerol:poly(glycerophosphate) glycerophosphotransferase (EC 2.7.8.12), no gene assigned.
- 45 UDP-glucose + Prenol-45n teichoic acid => 45 UDP + Prenol-45n teichoic acid-glucose substituted in the cytosol. Poly(glycerol-phosphate) alpha-glucosyltransferase (EC 2.4.1.52), no gene assigned.
- ATP + 1,2-Diisoheptadecanoyl-sn-glycerol => ADP + 1,2-diisoheptadecanoyl-sn-glycerol 3-phosphate in the cytosol. isoheptadecanoyl-Diacylglycerol kinase (EC 2.7.1.107), no gene assigned.
- ATP + 1,2-Dianteisoheptadecanoyl-sn-glycerol => ADP + 1,2-dianteisoheptadecanoyl-sn-glycerol 3-phosphate in the cytosol. anteisoheptadecanoyl-Diacylglycerol kinase (EC 2.7.1.107), no gene assigned.
- ATP + 1,2-Diisotetradecanoyl-sn-glycerol => ADP + 1,2-diisotetradecanoyl-sn-glycerol 3-phosphate in the cytosol. isotetradecanoyl-Diacylglycerol kinase (EC 2.7.1.107), no gene assigned.
- ATP + 1,2-Diisopentadecanoyl-sn-glycerol => ADP + 1,2-diisopentadecanoyl-sn-glycerol 3-phosphate in the cytosol. isopentadecanoyl-Diacylglycerol kinase (EC 2.7.1.107), no gene assigned.
- ATP + 1,2-Dianteisopentadecanoyl-sn-glycerol => ADP + 1,2-dianteisopentadecanoyl-sn-glycerol 3-phosphate in the cytosol. anteisopentadecanoyl-Diacylglycerol kinase (EC 2.7.1.107), no gene assigned.
- ATP + 1,2-Diisohexadecanoyl-sn-glycerol => ADP + 1,2-diisohexadecanoyl-sn-glycerol 3-phosphate in the cytosol. isohexadecanoyl-Diacylglycerol kinase (EC 2.7.1.107), no gene assigned.
- 24 CDPglycerol + Diglucosyl-1,2 dipalmitoylglycerol => 24 CMP + Palmitoyllipoteichoic acid (n=24), linked, unsubstituted in the cytosol. palmitoyl-lipoteichoic acid synthesis (n=24), linked, unsubstituted (EC 2.7.8.12), no gene assigned.
- 24 UDP-glucose + Palmitoyllipoteichoic acid (n=24), linked, unsubstituted => 24 UDP + Palmitoyllipoteichoic acid (n=24), linked, glucose substituted in the cytosol. palmitoyl-lipoteichoic acid synthesis (n=24), linked, glucose substituted (EC 2.4.1.52), no gene assigned.
- 24 CDPglycerol + Diglucosyl-1,2 dimyristoylglycerol => 24 CMP + Myristoyllipoteichoic acid (n=24), linked, unsubstituted in the cytosol. myristoyl-lipoteichoic acid synthesis (n=24), linked, unsubstituted (EC 2.7.8.12), no gene assigned.
- 24 UDP-glucose + Myristoyllipoteichoic acid (n=24), linked, unsubstituted => 24 UDP + Myristoyllipoteichoic acid (n=24), linked, glucose substituted in the cytosol. myristoyl-lipoteichoic acid synthesis (n=24), linked, glucose substituted (EC 2.4.1.52), no gene assigned.
- 24 CDPglycerol + Diglucosyl-1,2 distearoylglycerol => 24 CMP + Stearoyllipoteichoic acid (n=24), linked, unsubstituted in the cytosol. stearoyl-lipoteichoic acid synthesis (n=24), linked, unsubstituted (EC 2.7.8.12), no gene assigned.
- 24 UDP-glucose + Stearoyllipoteichoic acid (n=24), linked, unsubstituted => 24 UDP + Stearoyllipoteichoic acid (n=24), linked, glucose substituted in the cytosol. stearoyl-lipoteichoic acid synthesis (n=24), linked, glucose substituted (EC 2.4.1.52), no gene assigned.
- 24 CDPglycerol + Diglucosyl-1,2 diisoheptadecanoylglycerol => 24 CMP + Isoheptadecanoyllipoteichoic acid (n=24), linked, unsubstituted in the cytosol. isoheptadecanoyl-lipoteichoic acid synthesis (n=24), linked, unsubstituted (EC 2.7.8.12), no gene assigned.
- 24 UDP-glucose + Isoheptadecanoyllipoteichoic acid (n=24), linked, unsubstituted => 24 UDP + Isoheptadecanoyllipoteichoic acid (n=24), linked, glucose substituted in the cytosol. isoheptadecanoyl-lipoteichoic acid synthesis (n=24), linked, glucose substituted (EC 2.4.1.52), no gene assigned.
- 24 CDPglycerol + Diglucosyl-1,2 dianteisoheptadecanoylglycerol => 24 CMP + Anteisoheptadecanoyllipoteichoic acid (n=24), linked, unsubstituted in the cytosol. anteisoheptadecanoyl-lipoteichoic acid synthesis (n=24), linked, unsubstituted (EC 2.7.8.12), no gene assigned.
- 24 UDP-glucose + Anteisoheptadecanoyllipoteichoic acid (n=24), linked, unsubstituted => 24 UDP + Anteisoheptadecanoyllipoteichoic acid (n=24), linked, glucose substituted in the cytosol. anteisoheptadecanoyl-lipoteichoic acid synthesis (n=24), linked, glucose substituted (EC 2.4.1.52), no gene assigned.
- 24 CDPglycerol + Diglucosyl-1,2 diisotetradecanoylglycerol => 24 CMP + Isotetradecanoyllipoteichoic acid (n=24), linked, unsubstituted in the cytosol. isotetradecanoyl-lipoteichoic acid synthesis (n=24), linked, unsubstituted (EC 2.7.8.12), no gene assigned.
- 24 UDP-glucose + Isotetradecanoyllipoteichoic acid (n=24), linked, unsubstituted => 24 UDP + Isotetradecanoyllipoteichoic acid (n=24), linked, glucose substituted in the cytosol. isotetradecanoyl-lipoteichoic acid synthesis (n=24), linked, glucose substituted (EC 2.4.1.52), no gene assigned.
- 24 CDPglycerol + Diglucosyl-1,2 diisopentadecanoylglycerol => 24 CMP + Isopentadecanoyllipoteichoic acid (n=24), linked, unsubstituted in the cytosol. isopentadecanoyl-lipoteichoic acid synthesis (n=24), linked, unsubstituted (EC 2.7.8.12), no gene assigned.
- 24 UDP-glucose + Isopentadecanoyllipoteichoic acid (n=24), linked, unsubstituted => 24 UDP + Isopentadecanoyllipoteichoic acid (n=24), linked, glucose substituted in the cytosol. isopentadecanoyl-lipoteichoic acid synthesis (n=24), linked, glucose substituted (EC 2.4.1.52), no gene assigned.
- 24 CDPglycerol + Diglucosyl-1,2 dianteisopentadecanoylglycerol => 24 CMP + Anteisopentadecanoyllipoteichoic acid (n=24), linked, unsubstituted in the cytosol. anteisopentadecanoyl-lipoteichoic acid synthesis (n=24), linked, unsubstituted (EC 2.7.8.12), no gene assigned.
- 24 UDP-glucose + Anteisopentadecanoyllipoteichoic acid (n=24), linked, unsubstituted => 24 UDP + Anteisopentadecanoyllipoteichoic acid (n=24), linked, glucose substituted in the cytosol. anteisopentadecanoyl-lipoteichoic acid synthesis (n=24), linked, glucose substituted (EC 2.4.1.52), no gene assigned.
- 24 CDPglycerol + Diglucosyl-1,2 diisohexadecanoylglycerol => 24 CMP + Isohexadecanoyllipoteichoic acid (n=24), linked, unsubstituted in the cytosol. isohexadecanoyl-lipoteichoic acid synthesis (n=24), linked, unsubstituted (EC 2.7.8.12), no gene assigned.
- 24 UDP-glucose + Isohexadecanoyllipoteichoic acid (n=24), linked, unsubstituted => 24 UDP + Isohexadecanoyllipoteichoic acid (n=24), linked, glucose substituted in the cytosol. isohexadecanoyl-lipoteichoic acid synthesis (n=24), linked, glucose substituted (EC 2.4.1.52), no gene assigned.
- ATP + CoA + H+ + fa1 => PPi + AMP + Iso-C14:0 CoA in the cytosol. fatty-acid--CoA ligase (Iso-C14:0) (EC 6.2.1.3), no gene assigned.
- ATP + CoA + H+ + fa4 => PPi + AMP + Anteiso-C15:0 CoA in the cytosol. fatty-acid--CoA ligase (anteiso-C15:0) (EC 6.2.1.3), no gene assigned.
- ATP + CoA + H+ + fa3 => PPi + AMP + Iso-C15:0 CoA in the cytosol. fatty-acid--CoA ligase (Iso-C15:0) (EC 6.2.1.3), no gene assigned.
- ATP + CoA + H+ + fa6 => PPi + AMP + Iso-C16:0 CoA in the cytosol. fatty-acid--CoA ligase (Iso-C16:0) (EC 6.2.1.3), no gene assigned.
- ATP + CoA + H+ + fa12 => PPi + AMP + Anteiso-C17:0 CoA in the cytosol. fatty-acid--CoA ligase (anteiso-C17:0) (EC 6.2.1.3), no gene assigned.
- ATP + CoA + H+ + fa11 => PPi + AMP + Iso-C17:0 CoA in the cytosol. fatty-acid--CoA ligase (Iso-C17:0) (EC 6.2.1.3), no gene assigned.
- S-Adenosyl-L-methionine + tRNA guanine => S-Adenosyl-homocysteine + H+ + tRNA containing N1-methylguanine in the cytosol. S-Adenosyl-L-methionine:tRNA (guanine-N1-)-methyltransferase (EC 2.1.1.31), no gene assigned.
- S-Adenosyl-L-methionine + tRNA guanine => S-Adenosyl-homocysteine + tRNA containing N7-methylguanine in the cytosol. S-Adenosyl-L-methionine:tRNA (guanine-N7-)-methyltransferase (EC 2.1.1.33), no gene assigned.
- H2O + Penicillin G => H+ + Benzylpenicilloic acid in the cytosol. rxn11599 (EC 3.5.2.6), no gene assigned.
- Fe2+ + Protoporphyrin <=> Heme + 2 H+ in the cytosol. ferrochelatase, no gene assigned.
- PPi + AICAR <=> PRPP + C04051 in the cytosol. adenine phosphoribosyltransferase (EC 2.4.2.7), no gene assigned.
- H2O + Crotonyl-CoA <=> 3-Hydroxybutyryl-CoA in the cytosol. 3-Hydroxybutyryl-CoA-hydratase, no gene assigned.
- NAD + 3-Hydroxybutyryl-CoA <=> NADH + H+ + Acetoacetyl-CoA in the cytosol. 3-Hydroxybutyryl-CoA-reductase, no gene assigned.
- NADP + H+ + ferrodoxin (reduced form 4:2) <=> NADPH + ferrodoxin (oxidized form 4:2) in the cytosol. ferredoxin-NADP reductase (EC 1.18.1.2), no gene assigned.
- L-Proline + Ubiquinone-8 => H+ + 1-Pyrroline-5-carboxylate + Ubiquinol-8 in the cytosol. proline oxidase (EC 1.5.1.2), no gene assigned.
- 2 Undecaprenyl-diphospho-N-acetylmuramoyl--N-acetylglucosamine-L-ala-D-glu-meso-2-6-diaminopimeloyl-D-ala-D-ala => 2 H+ + 2 Bactoprenyl diphosphate + two linked disacharide pentapeptide murein units (uncrosslinked, middle of chain) in the cytosol. Peptidoglycan subunit synthesis, no gene assigned.
- ATP + N-Acetyl-D-hexosamine <=> ADP + N-Acetyl-alpha-D-hexosamine 1-phosphate in the cytosol. ATP:N-acetyl-D-hexosamine 1-phosphotransferase (EC 2.7.1.162), no gene assigned.
- ATP + tRNA uridine + C15812 <=> PPi + AMP + C15811 + tRNA containing s2U in the cytosol. [enzyme]-S-sulfanylcysteine:tRNA-uridine sulfurtransferase(ATP-hydrolysing) (EC 2.8.1.4), no gene assigned.
- H2O + N-Acyl-L-homoserine lactone <=> N-Acyl-L-homoserine in the cytosol. N-acyl-L-homoserine-lactone lactonohydrolase (EC 3.1.1.81), no gene assigned.
- ATP + Protein tyrosine => ADP + Protein tyrosine phosphate in the cytosol. ATP:[protein]-L-tyrosine O-phosphotransferase (receptor-type) (EC 2.7.10.1, 2.7.10.2, 2.7.12.1, 2.7.12.2), no gene assigned.
- H2O + Protein tyrosine phosphate => Phosphate + H+ + Protein tyrosine in the cytosol. Protein-tyrosine-phosphate phosphohydrolase (EC 3.1.3.48), no gene assigned.